Organism: Lactuca sativa
Source: MapMan bin assignment (PLAZA 5.0)

Genes assigned to this bin (1):
- Lsat_1_v5_gn_8_24141

MapMan bin: Coenzyme metabolism > iron-sulfur cluster assembly machinery > mitochondrial ISC system > transfer phase > scaffold protein (ISC-A)
Identifier: 7.11.2.2.1
Parent bin: Coenzyme metabolism > iron-sulfur cluster assembly machinery > mitochondrial ISC system > transfer phase
